# RNA biosynthesis > transcriptional regulation > transcription factor (LFY)

Organism: Triticum dicoccoides
Source: MapMan bin assignment (PLAZA 5.0)

Genes assigned to this bin (2):
- LOC119351939 (probable transcription factor FL)
- LOC119368279 (probable transcription factor FL)

Identifier: 15.5.38
Parent bin: RNA biosynthesis > transcriptional regulation
